Organism: Companilactobacillus zhachilii. Proteins placed by automatic annotation (unreviewed entries).

Sub-pathway: L-cysteine from L-serine
Step 1 of 2: serine O-acetyltransferase (EC 2.3.1.30). Genes: D1B17_09485 (A0A386PW47)
  L-serine + acetyl-CoA = O-acetyl-L-serine + CoA [RHEA:24560]
Step 2 of 2: cysteine synthase (EC 2.5.1.47). Genes: cysK (D1B17_09490, A0A386PS98)
  O-acetyl-L-serine + hydrogen sulfide = L-cysteine + acetate [RHEA:14829]

Pathway: L-cysteine biosynthesis (amino-acid biosynthesis) in Companilactobacillus zhachilii.
